Fatty acid biosynthesis in Anopheles dirus

Class: Lipid metabolism. Proteins placed by automatic annotation (unreviewed entries).

Member: 3-hydroxyacyl-[acyl-carrier-protein] dehydratase (EC 4.2.1.59); 3-oxoacyl-[acyl-carrier-protein] reductase (EC 1.1.1.100); beta-ketoacyl-[acyl-carrier-protein] synthase I (EC 2.3.1.41); enoyl-[acyl-carrier-protein] reductase (NADPH, Re-specific) (EC 1.3.1.39); enoyl-[acyl-carrier-protein] reductase (EC 1.3.1.104); oleoyl-[acyl-carrier-protein] hydrolase (EC 3.1.2.14); [acyl-carrier-protein] S-acetyltransferase (EC 2.3.1.38). Genes: ADIR003050 (A0A182N5X9)
  a (3R)-hydroxyacyl-[ACP] = a (2E)-enoyl-[ACP] + H2O [RHEA:13097]
  (3R)-hydroxydecanoyl-[ACP] = (2E)-decenoyl-[ACP] + H2O [RHEA:41860]
  a (3R)-hydroxyacyl-[ACP] + NADP(+) = a 3-oxoacyl-[ACP] + NADPH + H(+) [RHEA:17397]
  a fatty acyl-[ACP] + malonyl-[ACP] + H(+) = a 3-oxoacyl-[ACP] + holo-[ACP] + CO2 [RHEA:22836]
  octanoyl-[ACP] + malonyl-[ACP] + H(+) = 3-oxodecanoyl-[ACP] + holo-[ACP] + CO2 [RHEA:41852]
  tetradecanoyl-[ACP] + malonyl-[ACP] + H(+) = 3-oxohexadecanoyl-[ACP] + holo-[ACP] + CO2 [RHEA:41900]
  dodecanoyl-[ACP] + malonyl-[ACP] + H(+) = 3-oxotetradecanoyl-[ACP] + holo-[ACP] + CO2 [RHEA:41884]
  decanoyl-[ACP] + malonyl-[ACP] + H(+) = 3-oxododecanoyl-[ACP] + holo-[ACP] + CO2 [RHEA:41868]
  hexanoyl-[ACP] + malonyl-[ACP] + H(+) = 3-oxooctanoyl-[ACP] + holo-[ACP] + CO2 [RHEA:41836]
  butanoyl-[ACP] + malonyl-[ACP] + H(+) = 3-oxohexanoyl-[ACP] + holo-[ACP] + CO2 [RHEA:41820]
  a 2,3-saturated acyl-[ACP] + NADP(+) = a (2E)-enoyl-[ACP] + NADPH + H(+) [RHEA:22564]
  (3R)-hydroxyhexadecanoyl-[ACP] = (2E)-hexadecenoyl-[ACP] + H2O [RHEA:41908]
  3-oxohexanoyl-[ACP] + NADPH + H(+) = (3R)-hydroxyhexanoyl-[ACP] + NADP(+) [RHEA:41824]
  hexadecanoyl-[ACP] + malonyl-[ACP] + H(+) = 3-oxooctadecanoyl-[ACP] + holo-[ACP] + CO2 [RHEA:41916]
  (2E)-butenoyl-[ACP] + NADPH + H(+) = butanoyl-[ACP] + NADP(+) [RHEA:41812]
  (3R)-hydroxyoctanoyl-[ACP] = (2E)-octenoyl-[ACP] + H2O [RHEA:41844]
  (3R)-hydroxyhexanoyl-[ACP] = (2E)-hexenoyl-[ACP] + H2O [RHEA:41828]
  3-oxodecanoyl-[ACP] + NADPH + H(+) = (3R)-hydroxydecanoyl-[ACP] + NADP(+) [RHEA:41856]
  3-oxobutanoyl-[ACP] + NADPH + H(+) = (3R)-hydroxybutanoyl-[ACP] + NADP(+) [RHEA:41804]
  3-oxooctanoyl-[ACP] + NADPH + H(+) = (3R)-hydroxyoctanoyl-[ACP] + NADP(+) [RHEA:41840]
  (3R)-hydroxytetradecanoyl-[ACP] = (2E)-tetradecenoyl-[ACP] + H2O [RHEA:41892]
  (3R)-hydroxybutanoyl-[ACP] = (2E)-butenoyl-[ACP] + H2O [RHEA:41808]
  3-oxohexadecanoyl-[ACP] + NADPH + H(+) = (3R)-hydroxyhexadecanoyl-[ACP] + NADP(+) [RHEA:41904]
  (3R)-hydroxydodecanoyl-[ACP] = (2E)-dodecenoyl-[ACP] + H2O [RHEA:41876]
  3-oxododecanoyl-[ACP] + NADPH + H(+) = (3R)-hydroxydodecanoyl-[ACP] + NADP(+) [RHEA:41872]
  (2E)-octadecenoyl-[ACP] + NADPH + H(+) = octadecanoyl-[ACP] + NADP(+) [RHEA:41928]
  (2E)-octenoyl-[ACP] + NADPH + H(+) = octanoyl-[ACP] + NADP(+) [RHEA:41848]
  (3R)-hydroxyoctadecanoyl-[ACP] = (2E)-octadecenoyl-[ACP] + H2O [RHEA:41924]
  (2E)-decenoyl-[ACP] + NADPH + H(+) = decanoyl-[ACP] + NADP(+) [RHEA:41864]
  (2E)-dodecenoyl-[ACP] + NADPH + H(+) = dodecanoyl-[ACP] + NADP(+) [RHEA:41880]
  (2E)-tetradecenoyl-[ACP] + NADPH + H(+) = tetradecanoyl-[ACP] + NADP(+) [RHEA:41896]
  tetradecanoyl-[ACP] + H2O = tetradecanoate + holo-[ACP] + H(+) [RHEA:30123]
  hexadecanoyl-[ACP] + H2O = hexadecanoate + holo-[ACP] + H(+) [RHEA:41932]
  holo-[ACP] + acetyl-CoA = acetyl-[ACP] + CoA [RHEA:41788]
  acetyl-[ACP] + malonyl-[ACP] + H(+) = 3-oxobutanoyl-[ACP] + holo-[ACP] + CO2 [RHEA:41800]
  3-oxotetradecanoyl-[ACP] + NADPH + H(+) = (3R)-hydroxytetradecanoyl-[ACP] + NADP(+) [RHEA:41888]
  (2E)-hexenoyl-[ACP] + NADPH + H(+) = hexanoyl-[ACP] + NADP(+) [RHEA:41832]
  (2E)-hexadecenoyl-[ACP] + NADPH + H(+) = hexadecanoyl-[ACP] + NADP(+) [RHEA:41912]
  3-oxooctadecanoyl-[ACP] + NADPH + H(+) = (3R)-hydroxyoctadecanoyl-[ACP] + NADP(+) [RHEA:41920]
Member: 3-hydroxyacyl-[acyl-carrier-protein] dehydratase (EC 4.2.1.59); 3-oxoacyl-[acyl-carrier-protein] reductase (EC 1.1.1.100); beta-ketoacyl-[acyl-carrier-protein] synthase I (EC 2.3.1.41); enoyl-[acyl-carrier-protein] reductase (NADPH, Re-specific) (EC 1.3.1.39); enoyl-[acyl-carrier-protein] reductase (EC 1.3.1.104); oleoyl-[acyl-carrier-protein] hydrolase (EC 3.1.2.14); [acyl-carrier-protein] S-acetyltransferase (EC 2.3.1.38). Genes: ADIR006271 (A0A182NF49)
  a (3R)-hydroxyacyl-[ACP] = a (2E)-enoyl-[ACP] + H2O [RHEA:13097]
  (3R)-hydroxydecanoyl-[ACP] = (2E)-decenoyl-[ACP] + H2O [RHEA:41860]
  a (3R)-hydroxyacyl-[ACP] + NADP(+) = a 3-oxoacyl-[ACP] + NADPH + H(+) [RHEA:17397]
  a fatty acyl-[ACP] + malonyl-[ACP] + H(+) = a 3-oxoacyl-[ACP] + holo-[ACP] + CO2 [RHEA:22836]
  dodecanoyl-[ACP] + malonyl-[ACP] + H(+) = 3-oxotetradecanoyl-[ACP] + holo-[ACP] + CO2 [RHEA:41884]
  decanoyl-[ACP] + malonyl-[ACP] + H(+) = 3-oxododecanoyl-[ACP] + holo-[ACP] + CO2 [RHEA:41868]
  octanoyl-[ACP] + malonyl-[ACP] + H(+) = 3-oxodecanoyl-[ACP] + holo-[ACP] + CO2 [RHEA:41852]
  hexanoyl-[ACP] + malonyl-[ACP] + H(+) = 3-oxooctanoyl-[ACP] + holo-[ACP] + CO2 [RHEA:41836]
  tetradecanoyl-[ACP] + malonyl-[ACP] + H(+) = 3-oxohexadecanoyl-[ACP] + holo-[ACP] + CO2 [RHEA:41900]
  butanoyl-[ACP] + malonyl-[ACP] + H(+) = 3-oxohexanoyl-[ACP] + holo-[ACP] + CO2 [RHEA:41820]
  a 2,3-saturated acyl-[ACP] + NADP(+) = a (2E)-enoyl-[ACP] + NADPH + H(+) [RHEA:22564]
  (3R)-hydroxyhexadecanoyl-[ACP] = (2E)-hexadecenoyl-[ACP] + H2O [RHEA:41908]
  3-oxobutanoyl-[ACP] + NADPH + H(+) = (3R)-hydroxybutanoyl-[ACP] + NADP(+) [RHEA:41804]
  3-oxohexanoyl-[ACP] + NADPH + H(+) = (3R)-hydroxyhexanoyl-[ACP] + NADP(+) [RHEA:41824]
  hexadecanoyl-[ACP] + malonyl-[ACP] + H(+) = 3-oxooctadecanoyl-[ACP] + holo-[ACP] + CO2 [RHEA:41916]
  (3R)-hydroxyoctanoyl-[ACP] = (2E)-octenoyl-[ACP] + H2O [RHEA:41844]
  3-oxohexadecanoyl-[ACP] + NADPH + H(+) = (3R)-hydroxyhexadecanoyl-[ACP] + NADP(+) [RHEA:41904]
  (3R)-hydroxydodecanoyl-[ACP] = (2E)-dodecenoyl-[ACP] + H2O [RHEA:41876]
  3-oxooctanoyl-[ACP] + NADPH + H(+) = (3R)-hydroxyoctanoyl-[ACP] + NADP(+) [RHEA:41840]
  (3R)-hydroxybutanoyl-[ACP] = (2E)-butenoyl-[ACP] + H2O [RHEA:41808]
  (2E)-butenoyl-[ACP] + NADPH + H(+) = butanoyl-[ACP] + NADP(+) [RHEA:41812]
  (3R)-hydroxytetradecanoyl-[ACP] = (2E)-tetradecenoyl-[ACP] + H2O [RHEA:41892]
  (3R)-hydroxyhexanoyl-[ACP] = (2E)-hexenoyl-[ACP] + H2O [RHEA:41828]
  3-oxodecanoyl-[ACP] + NADPH + H(+) = (3R)-hydroxydecanoyl-[ACP] + NADP(+) [RHEA:41856]
  acetyl-[ACP] + malonyl-[ACP] + H(+) = 3-oxobutanoyl-[ACP] + holo-[ACP] + CO2 [RHEA:41800]
  3-oxotetradecanoyl-[ACP] + NADPH + H(+) = (3R)-hydroxytetradecanoyl-[ACP] + NADP(+) [RHEA:41888]
  (2E)-decenoyl-[ACP] + NADPH + H(+) = decanoyl-[ACP] + NADP(+) [RHEA:41864]
  (2E)-dodecenoyl-[ACP] + NADPH + H(+) = dodecanoyl-[ACP] + NADP(+) [RHEA:41880]
  (2E)-tetradecenoyl-[ACP] + NADPH + H(+) = tetradecanoyl-[ACP] + NADP(+) [RHEA:41896]
  (2E)-octadecenoyl-[ACP] + NADPH + H(+) = octadecanoyl-[ACP] + NADP(+) [RHEA:41928]
  hexadecanoyl-[ACP] + H2O = hexadecanoate + holo-[ACP] + H(+) [RHEA:41932]
  3-oxododecanoyl-[ACP] + NADPH + H(+) = (3R)-hydroxydodecanoyl-[ACP] + NADP(+) [RHEA:41872]
  (2E)-hexenoyl-[ACP] + NADPH + H(+) = hexanoyl-[ACP] + NADP(+) [RHEA:41832]
  (2E)-hexadecenoyl-[ACP] + NADPH + H(+) = hexadecanoyl-[ACP] + NADP(+) [RHEA:41912]
  holo-[ACP] + acetyl-CoA = acetyl-[ACP] + CoA [RHEA:41788]
  3-oxooctadecanoyl-[ACP] + NADPH + H(+) = (3R)-hydroxyoctadecanoyl-[ACP] + NADP(+) [RHEA:41920]
  (2E)-octenoyl-[ACP] + NADPH + H(+) = octanoyl-[ACP] + NADP(+) [RHEA:41848]
  (3R)-hydroxyoctadecanoyl-[ACP] = (2E)-octadecenoyl-[ACP] + H2O [RHEA:41924]
  tetradecanoyl-[ACP] + H2O = tetradecanoate + holo-[ACP] + H(+) [RHEA:30123]
Member: very-long-chain (3R)-3-hydroxyacyl-CoA dehydratase (EC 4.2.1.134). Genes: ADIR006531 (A0A182NFV9), ADIR006532 (A0A182NFW0)
  a very-long-chain (3R)-3-hydroxyacyl-CoA = a very-long-chain (2E)-enoyl-CoA + H2O [RHEA:45812]
Other members. Genes: ADIR006891 (A0A182NGW8)
